Organism: Mus musculus (translated from human by orthology)

Regulation collected from pathway and interaction resources:
- Foxp3 (Forkhead box protein P3) regulates transcription of [this gene product] [HTRIdb; PMID 20554955]
- Binding partners, no direction known: App [HINT, InnateDB; PMID 21244100, 21832049]

Target: Znf740
Identifier: Q6NZQ6
Protein name: Zinc finger protein 740